L-cysteine biosynthesis in Pseudoduganella rivuli

Class: Amino-acid biosynthesis. Proteins placed by automatic annotation (unreviewed entries).

Sub-pathway: L-cysteine from L-serine
Step 2 of 2: cysteine synthase (EC 2.5.1.47). Genes: cysM (GJ700_20585, A0A7X2IQB5), cysK (GJ700_17005, A0A7X2LUV2)
  O-acetyl-L-serine + hydrogen sulfide = L-cysteine + acetate [RHEA:14829]
